EMBL GEMs Alloactinosynnema iranicum IBRC M 10403: Arginine and proline metabolism
Organism: Alloactinosynnema iranicum IBRC M 10403
39 reactions and 42 genes.
The model file names no subsystems; reactions are grouped by the subsystem or pathway that their identifiers have in BiGG, VMH, KEGG or MetaCyc, so a group may be only a fragment of its pathway.

- N2-Acetyl-L-ornithine + H2O -> Acetate + Ornithine in the cytosol. Acetylornithine deacetylase (EC 3.5.1.16), encoded by WP_091448615.1.
- Carbamoyl phosphate + Ornithine <-> L-Citrulline + H+ + Phosphate in the cytosol. Ornithine carbamoyltransferase (EC 2.1.3.3), encoded by WP_091449647.1.
- L-Aspartate + ATP + L-Citrulline -> AMP + N(omega)-(L-Arginino)succinate + H+ + Diphosphate in the cytosol. Argininosuccinate synthase (EC 6.3.4.5), encoded by WP_091453411.1 or WP_091456415.1.
- N(omega)-(L-Arginino)succinate <-> L-Arginine + Fumarate in the cytosol. Argininosuccinate lyase (EC 4.3.2.1), encoded by WP_091449649.1 or WP_091453411.1 or WP_091456415.1.
- L-Arginine + H+ -> Agmatine + CO2 in the cytosol. Arginine decarboxylase (EC 4.1.1.19), encoded by WP_091456186.1 or WP_091456336.1.
- Agmatine + H2O -> Putrescine + Urea in the cytosol. Agmatinase (EC 3.5.3.11), encoded by WP_091456046.1.
- 2-Oxoglutarate + Putrescine -> 4-Aminobutanal + L-Glutamate in the cytosol. Putrescine Transaminase (EC 2.6.1.82), encoded by WP_091451836.1.
- 4-Aminobutanal + H2O + Nicotinamide adenine dinucleotide -> 4-Aminobutanoate + 2 H+ + Nicotinamide adenine dinucleotide - reduced in the cytosol. Aminobutyraldehyde dehydrogenase (EC 1.2.1.3), encoded by WP_091451990.1.
- 4-Aminobutanoate + 2-Oxoglutarate -> L-Glutamate + Succinic semialdehyde in the cytosol. 4-aminobutyrate transaminase (EC 2.6.1.19), encoded by WP_091453557.1.
- Acetyl-CoA + L-Glutamate -> N-Acetyl-L-glutamate + Coenzyme A + H+ in the cytosol. N-acetylglutamate synthase (EC 2.3.1.1), encoded by WP_091448365.1 or WP_091449703.1 or WP_091457788.1.
- N-Acetyl-L-glutamate + ATP -> N-Acetyl-L-glutamyl 5-phosphate + ADP in the cytosol. Acetylglutamate kinase (EC 2.7.2.8), encoded by WP_091449645.1.
- N-Acetyl-L-glutamate 5-semialdehyde + Nicotinamide adenine dinucleotide phosphate + Phosphate <-> N-Acetyl-L-glutamyl 5-phosphate + H+ + Nicotinamide adenine dinucleotide phosphate - reduced in the cytosol. N-acetyl-g-glutamyl-phosphate reductase (EC 1.2.1.38), encoded by WP_091449644.1.
- N2-Acetyl-L-ornithine + 2-Oxoglutarate <-> N-Acetyl-L-glutamate 5-semialdehyde + L-Glutamate in the cytosol. Acetylornithine transaminase (EC 2.6.1.11), encoded by WP_091449646.1 or WP_091451546.1.
- N-Acetyl-L-glutamate 5-semialdehyde + H2O -> Acetate + L-Glutamate 5-semialdehyde in the cytosol. N-acetylornithine deacetylase, encoded by WP_091448615.1.
- L-Glutamate 5-semialdehyde -> 1-Pyrroline-5-carboxylate + H+ + H2O in the cytosol. L-glutamate 5-semialdehyde dehydratase (spontaneous), spontaneous (no gene).
- 1-Pyrroline-5-carboxylate + 2 H2O + Nicotinamide adenine dinucleotide -> L-Glutamate + H+ + Nicotinamide adenine dinucleotide - reduced in the cytosol. 1-pyrroline-5-carboxylate dehydrogenase (EC 1.5.1.12), encoded by WP_091452263.1.
- ATP + L-Glutamate -> ADP + L-Glutamate 5-phosphate in the cytosol. Glutamate 5-kinase (EC 2.7.2.11), encoded by WP_091454662.1.
- L-Glutamate 5-phosphate + H+ + Nicotinamide adenine dinucleotide phosphate - reduced -> L-Glutamate 5-semialdehyde + Nicotinamide adenine dinucleotide phosphate + Phosphate in the cytosol. Glutamate-5-semialdehyde dehydrogenase (EC 1.2.1.41), encoded by WP_091456054.1.
- L-Glutamate 5-phosphate + H+ + Nicotinamide adenine dinucleotide - reduced -> L-Glutamate 5-semialdehyde + Nicotinamide adenine dinucleotide + Phosphate in the cytosol. Glutamate 5 semialdehyde dehydrogenase (EC 1.2.1.41), encoded by WP_091456054.1.
- L-Glutamate + 2-keto-4-methylthiobutyrate -> 2-Oxoglutarate + L-Methionine in the cytosol. 2-keto-4-methylthiobutyrate transamination (EC 2.6.1.5, 2.6.1.57), encoded by WP_091451324.1.
- 2-Oxoglutarate + Ornithine -> L-Glutamate + L-Glutamate 5-semialdehyde in the cytosol. Ornithine transaminase (EC 2.6.1.13), encoded by WP_091448904.1 or WP_091451546.1 or WP_091451836.1.
- 1-Pyrroline-5-carboxylate + 2 H+ + Nicotinamide adenine dinucleotide phosphate - reduced -> Nicotinamide adenine dinucleotide phosphate + L-Proline in the cytosol. Pyrroline-5-carboxylate reductase (EC 1.5.1.2), encoded by WP_091453776.1.
- Flavin adenine dinucleotide oxidized + L-Proline -> 1-Pyrroline-5-carboxylate + Flavin adenine dinucleotide reduced + H+ in the cytosol. Proline dehydrogenase (EC 1.5.99.8), encoded by WP_091454272.1.
- 1-Pyrroline-5-carboxylate + 2 H+ + Nicotinamide adenine dinucleotide - reduced -> Nicotinamide adenine dinucleotide + L-Proline in the cytosol. Pyrroline-5-carboxylate reductase(nadh) (EC 1.5.99.8), encoded by WP_091453776.1.
- H+ + Nicotinamide adenine dinucleotide - reduced + Succinic semialdehyde <-> Gamma-hydroxybutyrate + Nicotinamide adenine dinucleotide in the cytosol. Gamma-hydroxybutyrate dehydrogenase (NADH) (EC 1.1.1.61), no gene assigned.
- H2O + Nicotinamide adenine dinucleotide + Succinic semialdehyde -> 2 H+ + Nicotinamide adenine dinucleotide - reduced + Succinate in the cytosol. Succinate-semialdehyde dehydrogenase (NAD) (EC 1.2.1.24), encoded by WP_091452405.1 or WP_091455617.1.
- H2O + Nicotinamide adenine dinucleotide phosphate + Succinic semialdehyde -> 2 H+ + Nicotinamide adenine dinucleotide phosphate - reduced + Succinate in the cytosol. Succinate-semialdehyde dehydrogenase (NADP) (EC 1.2.1.79), encoded by WP_091448177.1 or WP_091450202.1 or WP_091452405.1 or WP_091454576.1 or WP_091455617.1.
- S-Adenosylmethioninamine + Putrescine -> 5-Methylthioadenosine + H+ + Spermidine in the cytosol. Spermidine synthase (EC 2.5.1.16), encoded by WP_091448139.1 or WP_091457582.1.
- 5-Methylthioadenosine + Phosphate -> Adenine + 5-Methylthio-5-deoxy-D-ribose 1-phosphate in the cytosol. 5  methylthioadenosine phosphorylase (EC 2.4.2.28), no gene assigned.
- 5-Methylthio-5-deoxy-D-ribose 1-phosphate <-> 5-Methylthio-5-deoxy-D-ribulose 1-phosphate in the cytosol. 5-methylthioribose-1-phosphate isomerase (EC 5.3.1.23), encoded by WP_091448808.1 or WP_091457406.1.
- 5-Methylthio-5-deoxy-D-ribulose 1-phosphate -> H2O + 2,3-diketo-5-methylthio-1-phosphopentane in the cytosol. 5-Methylthio-5-deoxy-D-ribulose 1-phosphate dehydratase (EC 4.2.1.109), encoded by WP_091457402.1.
- 3 H2O + 2 Nicotinamide adenine dinucleotide + 2,3-diketo-5-methylthio-1-phosphopentane -> Formate + 4 H+ + 2 Nicotinamide adenine dinucleotide - reduced + Phosphate + 2-keto-4-methylthiobutyrate in the cytosol. 2,3-diketo-5-methylthio-1-phosphopentane degradation reaction, no gene assigned.
- ATP + Reduced glutathione + Spermidine -> ADP + Glutathionylspermidine + H+ + Phosphate in the cytosol. Glutathionylspermidine synthetase (EC 6.3.1.8, 6.3.1.9), encoded by WP_091449792.1.
- Glutathionylspermidine + H2O -> Reduced glutathione + Spermidine in the cytosol. Glutathionylspermidine amidase (EC 3.5.1.-, 3.5.1.78), encoded by WP_091449792.1.
- Ornithine -> Ammonium + L-Proline in the cytosol. Ornithine cyclodeaminase (EC 4.3.1.12), encoded by WP_091453420.1.
- H+ + Ornithine -> CO2 + Putrescine in the cytosol. Ornithine Decarboxylase (EC 4.1.1.17), encoded by WP_091448136.1 or WP_091456186.1.
- S-Adenosyl-L-methionine + H+ -> S-Adenosylmethioninamine + CO2 in the cytosol. Adenosylmethionine decarboxylase (EC 4.1.1.50), encoded by WP_091448138.1.
- H2O + L-Prolinylglycine -> Glycine + L-Proline in the cytosol. Aminopeptidase (pro-gly), encoded by WP_091449384.1.
- 2 ATP + L-Glutamine + H2O + Bicarbonate -> 2 ADP + Carbamoyl phosphate + L-Glutamate + 2 H+ + Phosphate in the cytosol. Carbamoyl-phosphate synthase (glutamine-hydrolysing) (EC 6.3.5.5), encoded by WP_091449631.1 or WP_091449632.1.